# Cell cycle organisation > mitosis and meiosis > chromatin condensation > condensin I/II complex > component CAP-C/SMC4

Organism: Cardamine hirsuta
Source: MapMan bin assignment (PLAZA 5.0)

Genes assigned to this bin (1):
- CARHR037400

Identifier: 13.3.1.1.1
Parent bin: Cell cycle organisation > mitosis and meiosis > chromatin condensation > condensin I/II complex
